# Glutathione metabolism - Methylobacterium brachiatum
KEGG pathway mbrc00480
Organism: Methylobacterium brachiatum (Prokaryotes > Bacteria > Alphaproteobacteria > Methylobacterium)
Genes are placed on KEGG's reference pathway by orthology. The organism may not use every step.
Only part of this genome's gene assignments is listed here.
Class: Metabolism > Metabolism of other amino acids

## Reactions
NADPH + Glutathione disulfide => NADP+ + Glutathione. 2 Glutathione + NADP+ <=> Glutathione disulfide + NADPH + H+ (R00115, EC 1.8.1.7). Catalysed by glutathione reductase (NADPH): gor (EBB05_01480).
NADP+ => NADPH. 6-Phospho-D-gluconate + NADP+ <=> D-Ribulose 5-phosphate + CO2 + NADPH + H+ (R01528, EC 1.1.1.44). Catalysed by 6-phosphogluconate dehydrogenase: gnd (EBB05_03220).
L-Ornithine => Putrescine. L-Ornithine <=> Putrescine + CO2 (R00670, EC 4.1.1.17). Catalysed by ornithine decarboxylase: EBB05_19465, EBB05_20755.
